Molybdopterin biosynthesis in Selenomonas ruminantium sub lactilytica TAM6421

Genome GCF_000284095.1 (Negativicutes); 9 of 12 orthologous groups present.

- ModA, ABC-type molybdate transport system, periplasmic component (COG0725): SELR_RS04015 (WP_014423920.1, 261 aa)
- ModB, ABC-type molybdate transport system, permease component (COG4149): SELR_RS04020 (WP_014423921.1, 223 aa)
- MoaA, GTP 3',8-cyclase MoaA (COG2896; EC 4.1.99.22): SELR_RS02560 (WP_014423639.1, 329 aa)
- MoaC, Molybdenum cofactor biosynthesis enzyme MoaC (COG0315; EC 4.6.1.17): SELR_RS12580 (WP_014425606.1, 158 aa)
- MobA, Molybdopterin-guanine dinucleotide biosynthesis protein A (COG0746; EC 2.7.7.77): SELR_RS01405 (WP_014423413.1, 362 aa)
- MobB, Molybdopterin-guanine dinucleotide biosynthesis adapter protein (COG1763): SELR_RS01405 (WP_014423413.1, 362 aa)
- ThiF, Molybdopterin biosynthesis adenylyltransferase (COG0476; EC 2.7.7.80): SELR_RS03195 (WP_014423764.1, 256 aa)
- MoeA, Molybdopterin Mo-transferase (COG0303; EC 2.10.1.1): SELR_RS02550 (WP_014423637.1, 343 aa), SELR_RS02555 (WP_014423638.1, 403 aa)
- MoaB, Molybdopterin adenylyltransferase MoaB/MogA (COG0521; EC 2.7.7.75): SELR_RS02565 (WP_014423640.1, 311 aa)
Not found in this genome: ModC (COG4148), MoaE (COG0314), MoaD (COG1977)
